Organism: Lotus japonicus
Source: MapMan bin assignment (PLAZA 5.0)

Genes assigned to this bin (2):
- Lj3g0010501
- Lj4g0004899

MapMan bin: Protein homeostasis > ubiquitin-proteasome system > ubiquitin-fold protein conjugation > ubiquitin conjugation (ubiquitylation) > ubiquitin-ligase E3 activities > RING-domain E3 ligase activities > RING-H2-class ligase activities > ubiquitin protein ligase (BRIZ)
Identifier: 19.2.2.1.4.3.3.4
Parent bin: Protein homeostasis > ubiquitin-proteasome system > ubiquitin-fold protein conjugation > ubiquitin conjugation (ubiquitylation) > ubiquitin-ligase E3 activities > RING-domain E3 ligase activities > RING-H2-class ligase activities
